Glycolysis / Gluconeogenesis - Mucilaginibacter robiniae
KEGG pathway mrob00010
Organism: Mucilaginibacter robiniae (Prokaryotes > Bacteria > Bacteroidota > Mucilaginibacter)
Projected from a reference pathway through KEGG orthologs, so not all of it need apply to this organism.
Class: Metabolism > Carbohydrate metabolism

Glycolysis, core module involving three-carbon compounds (module M00002, complete in this genome)
1. Glycerone phosphate <=> D-Glyceraldehyde 3-phosphate. D-Glyceraldehyde 3-phosphate <=> Glycerone phosphate (R01015, EC 5.3.1.1). Catalysed by triosephosphate isomerase (TIM): HH214_17920.
2. D-Glyceraldehyde 3-phosphate <=> 3-Phospho-D-glyceroyl phosphate. D-Glyceraldehyde 3-phosphate + Orthophosphate + NAD+ <=> 3-Phospho-D-glyceroyl phosphate + NADH + H+ (R01061, EC 1.2.1.12). Catalysed by glyceraldehyde 3-phosphate dehydrogenase (phosphorylating): gap (HH214_14110), gap (HH214_17450).
3. 3-Phospho-D-glyceroyl phosphate <=> 3-Phospho-D-glycerate. ATP + 3-Phospho-D-glycerate <=> ADP + 3-Phospho-D-glyceroyl phosphate (R01512, EC 2.7.2.3). Catalysed by phosphoglycerate kinase: HH214_14120.
4. 3-Phospho-D-glycerate <=> 2-Phospho-D-glycerate. 2-Phospho-D-glycerate <=> 3-Phospho-D-glycerate (R01518, EC 5.4.2.11, 5.4.2.12). Catalysed by 2,3-bisphosphoglycerate-dependent phosphoglycerate mutase: HH214_09310, gpmA (HH214_19430); 2,3-bisphosphoglycerate-independent phosphoglycerate mutase: HH214_02405.
5. 2-Phospho-D-glycerate <=> Phosphoenolpyruvate. 2-Phospho-D-glycerate <=> Phosphoenolpyruvate + H2O (R00658, EC 4.2.1.11). Catalysed by enolase 1/2/3: eno (HH214_03165), eno (HH214_09260).
6. Phosphoenolpyruvate => Pyruvate. ATP + Pyruvate <=> ADP + Phosphoenolpyruvate (R00200, EC 2.7.1.40). Catalysed by pyruvate kinase: pyk (HH214_07870).

Pyruvate oxidation, pyruvate => acetyl-CoA (module M00307, complete in this genome)
1. Pyruvate + Thiamin diphosphate => 2-(alpha-Hydroxyethyl)thiamine diphosphate. Pyruvate + Thiamin diphosphate <=> 2-(alpha-Hydroxyethyl)thiamine diphosphate + CO2 (R00014, EC 1.2.4.1). Catalysed by pyruvate dehydrogenase E1 component subunit alpha: pdhA (HH214_05375); pyruvate dehydrogenase E1 component subunit beta: HH214_08470.
2. 2-(alpha-Hydroxyethyl)thiamine diphosphate + Enzyme N6-(lipoyl)lysine <=> [Dihydrolipoyllysine-residue acetyltransferase] S-acetyldihydrolipoyllysine + Thiamin diphosphate (R03270, EC 1.2.4.1). Catalysed by pyruvate dehydrogenase E1 component subunit alpha: pdhA; pyruvate dehydrogenase E1 component subunit beta: HH214_08470.
3. [Dihydrolipoyllysine-residue acetyltransferase] S-acetyldihydrolipoyllysine <=> Acetyl-CoA + Enzyme N6-(dihydrolipoyl)lysine. Acetyl-CoA + Enzyme N6-(dihydrolipoyl)lysine <=> CoA + [Dihydrolipoyllysine-residue acetyltransferase] S-acetyldihydrolipoyllysine (R02569, EC 2.3.1.12). Catalysed by pyruvate dehydrogenase E2 component (dihydrolipoyllysine-residue acetyltransferase): HH214_05380.
  Alternative to steps 1-3: Pyruvate => Acetyl-CoA. Pyruvate + CoA + NAD+ <=> Acetyl-CoA + CO2 + NADH + H+ (R00209, EC 1.2.1.104). Catalysed by pyruvate dehydrogenase E1 component subunit alpha: pdhA; pyruvate dehydrogenase E1 component subunit beta: HH214_08470; dihydrolipoyl dehydrogenase: lpdA (HH214_17040), lpdA (HH214_18080); pyruvate dehydrogenase E2 component (dihydrolipoyllysine-residue acetyltransferase): HH214_05380.
4. Enzyme N6-(dihydrolipoyl)lysine <=> Enzyme N6-(lipoyl)lysine. Enzyme N6-(dihydrolipoyl)lysine + NAD+ <=> Enzyme N6-(lipoyl)lysine + NADH + H+ (R07618, EC 1.8.1.4). Catalysed by dihydrolipoyl dehydrogenase: lpdA.

Glycolysis (Embden-Meyerhof pathway), glucose => pyruvate (module M00001, partly present)
1. alpha-D-Glucose => alpha-D-Glucose 6-phosphate. Reaction R01786 or R02189 or R09085. No gene is listed for this step.
2. alpha-D-Glucose 6-phosphate <=> D-Fructose 6-phosphate (R13199, EC 5.3.1.9). Catalysed by glucose-6-phosphate isomerase: pgi (HH214_07700).
3. D-Fructose 6-phosphate => D-Fructose 1,6-bisphosphate. ATP + D-Fructose 6-phosphate <=> ADP + D-Fructose 1,6-bisphosphate (R00756, EC 2.7.1.11). Catalysed by 6-phosphofructokinase 1: pfkA (HH214_15215); 6-phosphofructokinase 2: HH214_15305.
4. D-Fructose 1,6-bisphosphate <=> Glycerone phosphate + D-Glyceraldehyde 3-phosphate (R01068, EC 4.1.2.13). Catalysed by fructose-bisphosphate aldolase, class II: fbaA (HH214_00070); fructose-bisphosphate aldolase, class I: HH214_15310.
5. Glycerone phosphate <=> D-Glyceraldehyde 3-phosphate. Reaction R01015 (HH214_17920), as in step 1 of module M00002.
6. D-Glyceraldehyde 3-phosphate <=> 3-Phospho-D-glyceroyl phosphate. Reaction R01061 (gap), as in step 2 of module M00002.
7. 3-Phospho-D-glyceroyl phosphate <=> 3-Phospho-D-glycerate. Reaction R01512 (HH214_14120), as in step 3 of module M00002.
8. 3-Phospho-D-glycerate <=> 2-Phospho-D-glycerate. Reaction R01518 (HH214_09310, gpmA, HH214_02405), as in step 4 of module M00002.
9. 2-Phospho-D-glycerate <=> Phosphoenolpyruvate. Reaction R00658 (eno), as in step 5 of module M00002.
10. Phosphoenolpyruvate => Pyruvate. Reaction R00200 (pyk), as in step 6 of module M00002.

Further reactions
  D-Fructose 1,6-bisphosphate => D-Fructose 6-phosphate. D-Fructose 1,6-bisphosphate + H2O <=> D-Fructose 6-phosphate + Orthophosphate (R00762, EC 3.1.3.11). Catalysed by fructose-1,6-bisphosphatase I: fbp (HH214_01300), fbp (HH214_16230).
  alpha-D-Glucose <=> beta-D-Glucose (R01602, EC 5.1.3.3). Catalysed by aldose 1-epimerase: HH214_16920.
  alpha-D-Glucose 6-phosphate <=> beta-D-Glucose 6-phosphate (R02739, EC 5.3.1.9). Catalysed by glucose-6-phosphate isomerase: pgi.
  alpha-D-Glucose 6-phosphate <=> beta-D-Fructose 6-phosphate (R02740, EC 5.3.1.9). Catalysed by glucose-6-phosphate isomerase: pgi.
  D-Glyceraldehyde 3-phosphate => 3-Phospho-D-glycerate. D-Glyceraldehyde 3-phosphate + NADP+ + H2O <=> 3-Phospho-D-glycerate + NADPH + H+ (R01058, EC 1.2.1.9). Catalysed by glyceraldehyde-3-phosphate dehydrogenase (NADP+): HH214_02935.
  Acetate => Acetyl-CoA. ATP + Acetate + CoA <=> AMP + Diphosphate + Acetyl-CoA (R00235, EC 6.2.1.1). Catalysed by acetyl-CoA synthetase: acs (HH214_01325).
  Ethanol <=> Acetaldehyde. Ethanol + NADP+ <=> Acetaldehyde + NADPH + H+ (R00746, EC 1.1.1.2). Catalysed by alcohol dehydrogenase (NADP+): HH214_14535.
  Ethanol <=> Acetaldehyde. Ethanol + NAD+ <=> Acetaldehyde + NADH + H+ (R00754, EC 1.1.1.1). Catalysed by S-(hydroxymethyl)glutathione dehydrogenase / alcohol dehydrogenase: HH214_21010.
  D-Glucose 1-phosphate <=> alpha-D-Glucose 6-phosphate (R00959, EC 5.4.2.2). Catalysed by phosphoglucomutase: HH214_10815.

Modules complete in this genome
  Glycolysis, core module involving three-carbon compounds (M00002)
  Pyruvate oxidation, pyruvate => acetyl-CoA (M00307)
